Pathway: Lysine degradation - Burkholderia gladioli ATCC 10248
KEGG pathway bgo00310
Organism: Burkholderia gladioli ATCC 10248 (Prokaryotes > Bacteria > Betaproteobacteria > Burkholderia)
Projected from a reference pathway through KEGG orthologs, so not all of it need apply to this organism.
Class: Metabolism > Amino acid metabolism

Reactions
* 5-Oxopentanoate <=> Glutarate. 5-Oxopentanoate + NAD+ + H2O <=> Glutarate + NADH + H+ (R02401, EC 1.2.1.20). Catalysed by succinate-semialdehyde dehydrogenase / glutarate-semialdehyde dehydrogenase: BM43_5779, BM43_2817, BM43_6667, BM43_307, gabD (BM43_7256).
* Glutarate => Glutaryl-CoA. Glutarate + Succinyl-CoA <=> Glutaryl-CoA + Succinate (R13035, EC 2.8.3.-). Catalysed by glutaryl-CoA transferase: BM43_2941.
* Glutaryl-CoA => Crotonoyl-CoA. Glutaryl-CoA + Electron-transferring flavoprotein <=> Crotonoyl-CoA + Reduced electron-transferring flavoprotein + CO2 (R02488, EC 1.3.8.6). Catalysed by glutaryl-CoA dehydrogenase: BM43_2131.
* Crotonoyl-CoA => (S)-3-Hydroxybutanoyl-CoA. (S)-3-Hydroxybutanoyl-CoA <=> Crotonoyl-CoA + H2O (R03026, EC 4.2.1.17). Catalysed by enoyl-CoA hydratase: BM43_1871, BM43_5782.
* Acetoacetyl-CoA => Acetyl-CoA. 2 Acetyl-CoA <=> CoA + Acetoacetyl-CoA (R00238, EC 2.3.1.9). Catalysed by acetyl-CoA C-acetyltransferase: BM43_3585, thlA (BM43_1210), BM43_1139, BM43_3349, BM43_3578, BM43_3690.
* L-Lysine <=> D-Lysine (R00460, EC 5.1.1.10). Catalysed by amino-acid racemase: BM43_266.
* D-Lysine <=> 6-Amino-2-oxohexanoate (R13034). Catalysed by D-lysine oxidase: BM43_4498.
* Delta1-Piperideine-2-carboxylate => L-Pipecolate. L-Pipecolate + NADP+ <=> Delta1-Piperideine-2-carboxylate + NADPH + H+ (R02203, EC 1.5.1.1, 1.5.1.21). Catalysed by delta1-piperideine-2-carboxylate reductase: BM43_7272; 1-piperideine-2-carboxylate/1-pyrroline-2-carboxylate reductase [NAD(P)H]: BM43_4860.
* L-2-Aminoadipate 6-semialdehyde <=> L-2-Aminoadipate (R13037). Catalysed by L-aminoadipate-semialdehyde dehydrogenase: BM43_6174, BM43_4234.
* (R)-2-Hydroxyglutarate <=> 2-Oxoglutarate (R13036, EC 1.1.-.-). Catalysed by (R)-2-hydroxyglutarate dehydrogenase: BM43_6076.
* [Dihydrolipoyllysine-residue succinyltransferase] S-glutaryldihydrolipoyllysine => Glutaryl-CoA. Glutaryl-CoA + Enzyme N6-(dihydrolipoyl)lysine <=> CoA + [Dihydrolipoyllysine-residue succinyltransferase] S-glutaryldihydrolipoyllysine (R02571, EC 2.3.1.61). Catalysed by 2-oxoglutarate dehydrogenase E2 component (dihydrolipoamide succinyltransferase): sucB (BM43_3097).
* Enzyme N6-(dihydrolipoyl)lysine => Enzyme N6-(lipoyl)lysine. Enzyme N6-(dihydrolipoyl)lysine + NAD+ <=> Enzyme N6-(lipoyl)lysine + NADH + H+ (R07618, EC 1.8.1.4). Catalysed by dihydrolipoyl dehydrogenase: lpdV (BM43_7062), lpdA (BM43_257), lpdA (BM43_3098).
* D-Lysine <=> 6-Amino-2-oxohexanoate. D-Lysine + 2-Oxo acid <=> 6-Amino-2-oxohexanoate + D-Amino acid (R02851, EC 2.6.1.21). Catalysed by D-alanine transaminase: BM43_1097.
* Delta1-Piperideine-2-carboxylate => L-Pipecolate. L-Pipecolate + NAD+ <=> Delta1-Piperideine-2-carboxylate + NADH + H+ (R02201, EC 1.5.1.1). Catalysed by 1-piperideine-2-carboxylate/1-pyrroline-2-carboxylate reductase [NAD(P)H]: BM43_4860.
* 4-Trimethylammoniobutanal => 4-Trimethylammoniobutanoate. 4-Trimethylammoniobutanal + NAD+ + H2O <=> 4-Trimethylammoniobutanoate + NADH + H+ (R03283, EC 1.2.1.3). Catalysed by aldehyde dehydrogenase (NAD+): BM43_2944, BM43_4017, BM43_4646, BM43_614, BM43_4438, BM43_6264.
* 4-Trimethylammoniobutanoate => Carnitine. 4-Trimethylammoniobutanoate + 2-Oxoglutarate + Oxygen <=> Carnitine + Succinate + CO2 (R02397, EC 1.14.11.1). Catalysed by gamma-butyrobetaine dioxygenase: BM43_4216.
